UDP-N-acetyl-alpha-D-glucosamine biosynthesis in Celeribacter marinus

Class: Nucleotide-sugar biosynthesis. Proteins placed by automatic annotation (unreviewed entries).

Sub-pathway: UDP-N-acetyl-alpha-D-glucosamine from N-acetyl-alpha-D-glucosamine 1-phosphate
Step 1 of 1: UDP-N-acetylglucosamine diphosphorylase (EC 2.7.7.23); glucosamine-1-phosphate N-acetyltransferase (EC 2.3.1.157). Genes: glmU (IMCC12053_2439, A0A0P0A0Y1)
  N-acetyl-alpha-D-glucosamine 1-phosphate + UTP + H(+) = UDP-N-acetyl-alpha-D-glucosamine + diphosphate [RHEA:13509]
  alpha-D-glucosamine 1-phosphate + acetyl-CoA = N-acetyl-alpha-D-glucosamine 1-phosphate + CoA + H(+) [RHEA:13725]
